Glycine biosynthesis in Christensenella minuta

Class: Amino-acid biosynthesis. Proteins placed by automatic annotation (unreviewed entries).

Sub-pathway: glycine from L-serine
Step 1 of 1: glycine hydroxymethyltransferase (EC 2.1.2.1). Genes: glyA (HMPREF3293_02393, A0A136Q394)
  (6R)-5,10-methylene-5,6,7,8-tetrahydrofolate + glycine + H2O = (6S)-5,6,7,8-tetrahydrofolate + L-serine [RHEA:15481]
